Peptidoglycan biosynthesis in Bhargavaea massiliensis
Subsystem of 2697500.4 (emmamglass/ProbioticsAndWomensHealth), a genome-scale metabolic model of Bhargavaea massiliensis. It holds 7 reactions and 11 genes.
The model file names no subsystems; reactions are grouped by the subsystem or pathway that their identifiers have in BiGG, VMH, KEGG or MetaCyc, so a group may be only a fragment of its pathway.
Identifiers like baco:OXB_1857 are KEGG genes, often of other species, which seem to stand in for this genome's matching genes.

reaction | equation | compartment | EC | gene rule | PMID
rxn02009_c: Udp-N-Acetylmuramoyl-L-Alanyl-D-Glutamate:L-Lysine Gamma-Ligase (Adp-Forming) | L-Lysine + UDP-N-acetylmuramoyl-L-alanyl-D-glutamate + ATP => UDP-N-acetylmuramoyl-L-alanyl-D-glutamyl-L-lysine + ADP + Phosphate + H+ | cytosol | 6.3.2.7 | baco:OXB_1857 | -
rxn03140_c: Udp-N-Acetylmuramoyl-L-Alanyl-D-Glutamyl-L-Lysine:Alanyl-D-Alanine Ligase (Adp-Forming) | UDP-N-acetylmuramoyl-L-alanyl-D-glutamyl-L-lysine + ATP + Ala-Ala <=> UDP-N-acetylmuramoyl-L-alanyl-D-glutamyl-L-lysyl-D-alanyl-D-alanine + ADP + Phosphate + H+ | cytosol | 6.3.2.10 | hmo:HM1_1592 or halk:CUU95_12670 or kim:G3T16_04170 or rst:ATY39_12620 | -
rxn03901_c: Undecaprenyl-diphosphate phosphohydrolase | Bactoprenyl diphosphate + H2O => Undecaprenylphosphate + Phosphate + 2 H+ | cytosol | 3.6.1.27 | ocn:CUC15_07285 or siv:SSIL_0377 or phc:BBI08_16575 | -
rxn03903_c: Udpmurac(Oyl-L-Ala-D-Gamma-Glu-L-Lys-D-Ala-D-Ala):Undecaprenyl-Phosphate Phospho-N-Acetylmuramoyl-Pentapeptide-Transferase | UDPMurAc(oyl-L-Ala-D-gamma-Glu-L-Lys-D-Ala-D-Ala) + Undecaprenylphosphate <=> MurAc(oyl-L-Ala-D-gamma-Glu-L-Lys-D-Ala-D-Ala)-diphospho- undecaprenol + UMP | cytosol | 2.7.8.13 | sure:SporoP32a_14470 | -
rxn03904_c: Udp-N-Acetylmuramoyl-L-Alanyl-Gamma-D-Glutamyl-Meso-2,6-Diaminopimeloyl-D-Alanyl-D-Alanine:Undecaprenyl-Phosphate Phospho-N-Acetylmuramoyl-Pentapeptide-Transferase | Undecaprenylphosphate + UDP-N-acetylmuramoyl-L-alanyl-D-glutamyl-6-carboxy-L-lysyl-D-alanyl- D-alanine <=> UMP + Undecaprenyl-diphospho-N-acetylmuramoyl-L-alanyl-D-glutamyl-meso-2-6-diaminopimeloyl-D-alanyl-D-alanine | cytosol | 2.7.8.13 | sure:SporoP32a_14470 | -
rxn03408_c: Udp-N-Acetyl-D-Glucosamine:Undecaprenyl-Diphospho-N-Acetylmuramoyl-L-Alanyl-Gamma-D-Glutamyl-Meso-2,6-Diaminopimeloyl-D-Alanyl-D-Alanine 4-Beta-N-Acetylglucosaminlytransferase | Undecaprenyl-diphospho-N-acetylmuramoyl-L-alanyl-D-glutamyl-meso-2-6-diaminopimeloyl-D-alanyl-D-alanine + UDP-N-acetylglucosamine <=> Undecaprenyl-diphospho-N-acetylmuramoyl--N-acetylglucosamine-L-ala-D-glu-meso-2-6-diaminopimeloyl-D-ala-D-ala + UDP | cytosol | 2.4.1.227 | lgy:T479_11360 or lxy:O159_16300 | -
rxn03933_c: Udp-N-Acetyl-D-Glucosamine:N-Acetyl-Alpha-D-Muramyl(Oyl-L-Ala-Gamma-D-Glu-L-Lys-D-Ala-D-Ala)-Diphosphoundecaprenol 4-Beta-N-Acetylglucosaminlytransferase | MurAc(oyl-L-Ala-D-gamma-Glu-L-Lys-D-Ala-D-Ala)-diphospho- undecaprenol + UDP-N-acetylglucosamine <=> Undecaprenyl-diphospho-N-acetylmuramoyl-(N-acetylglucosamine)-L-alanyl-gamma-D-glutamyl-L-lysyl-D-alanyl-D-alanine + UDP | cytosol | 2.4.1.227 | lgy:T479_11360 or lxy:O159_16300 | -

Genes: lgy:T479_11360, lxy:O159_16300, hmo:HM1_1592, halk:CUU95_12670, kim:G3T16_04170, rst:ATY39_12620, baco:OXB_1857, ocn:CUC15_07285, siv:SSIL_0377, phc:BBI08_16575, sure:SporoP32a_14470